Organism: Crossiella cryophila. Proteins placed by automatic annotation (unreviewed entries).

Other members. Genes: HNR67_001761 (A0A7W7C6W1), HNR67_004276 (A0A7W7FV55)

Pathway: protein glycosylation (protein modification) in Crossiella cryophila.
